Biosynthesis of various plant secondary metabolites - Sporomusa sphaeroides
KEGG pathway ssph00999
Organism: Sporomusa sphaeroides (Prokaryotes > Bacteria > other Bacillota > Sporomusa)
The steps and any description are KEGG's general ones. This genome's genes are matched to them by orthology.
Class: Metabolism > Biosynthesis of other secondary metabolites

Reactions
  L-Methionine => S-Adenosyl-L-methionine. Orthophosphate + Diphosphate + S-Adenosyl-L-methionine <=> ATP + L-Methionine + H2O (R00177, EC 2.5.1.6). Catalysed by S-adenosylmethionine synthetase: metK (SPSPH_021740).
  3-Dehydroshikimate => 3,5-Dehydroshikimate. 3-Dehydroshikimate + NADP+ <=> 3,5-Dehydroshikimate + NADPH + H+ (R12885, EC 1.1.1.25). Catalysed by shikimate dehydrogenase: aroE (SPSPH_015690).
